MapMan bin: Vesicle trafficking > endocytic trafficking > ESCRT-mediated sorting > ESCRT-I complex > component VPS23
Species: Tripterygium wilfordii
Database: MapMan bin assignment (PLAZA 5.0)
Identifier: 22.4.1.1.1
Parent bin: Vesicle trafficking > endocytic trafficking > ESCRT-mediated sorting > ESCRT-I complex

Genes assigned to this bin (2):
- TWI38G1269
- TWI63G1731
